A KEGG organism pathway
Organism: Rhizobium acidisoli (Prokaryotes > Bacteria > Alphaproteobacteria > Rhizobium)
Projected from a reference pathway through KEGG orthologs, so not all of it need apply to this organism.

[Reactions]
  L-Tyrosine <=> 3-(4-Hydroxyphenyl)pyruvate. L-Tyrosine + 2-Oxoglutarate <=> 3-(4-Hydroxyphenyl)pyruvate + L-Glutamate (R00734, EC 2.6.1.1, 2.6.1.57, 2.6.1.9). Catalysed by aspartate aminotransferase: CO657_34570, CO657_14000; histidinol-phosphate aminotransferase: CO657_05160, CO657_18420, CO657_19590, hisC (CO657_25185); aromatic-amino-acid transaminase: CO657_26740.
  Prephenate => 3-(4-Hydroxyphenyl)pyruvate. Prephenate + NAD+ <=> 3-(4-Hydroxyphenyl)pyruvate + CO2 + NADH + H+ (R01728, EC 1.3.1.12). Catalysed by cyclohexadieny/prephenate dehydrogenase: CO657_18415.

Name of this pathway: Novobiocin biosynthesis - Rhizobium acidisoli
KEGG pathway rad00401
Class: Metabolism > Biosynthesis of other secondary metabolites
